Organism: Enterobacter genomosp. O. Proteins placed by automatic annotation (unreviewed entries).

Sub-pathway: spermidine from putrescine
Step 1 of 1: spermidine synthase (EC 2.5.1.16). Genes: speE (AWI28_12275, A0A0X4EUC2)
  S-adenosyl 3-(methylsulfanyl)propylamine + putrescine = S-methyl-5'-thioadenosine + spermidine + H(+) [RHEA:12721]

Pathway: spermidine biosynthesis (amine and polyamine biosynthesis) in Enterobacter genomosp. O.
